Bacterial secretion system - Methylomonas montana
KEGG pathway mmot03070
Organism: Methylomonas montana (Prokaryotes > Bacteria > other Gammaproteobacteria > Methylomonas)
Genes are placed on KEGG's reference pathway by orthology. The organism may not use every step.
Class: Environmental Information Processing > Membrane transport

Genes:
QZJ86_02005: TolC family protein [K12340]
QZJ86_06355: TolC family protein [K12340]
QZJ86_13825: TolC family outer membrane protein [K12340]
gspD (QZJ86_11820): type II secretion system secretin GspD [K02453]
QZJ86_11775: type II secretion system F family protein [K02455]
gspG (QZJ86_11780): type II secretion system major pseudopilin GspG [K02456]
QZJ86_11785: GspH/FimT family pseudopilin [K02457]
QZJ86_11790: prepilin-type N-terminal cleavage/methylation domain-containing protein [K02458]
QZJ86_11795: prepilin-type N-terminal cleavage/methylation domain-containing protein [K02459]
QZJ86_11800: type II secretion system protein GspK [K02460]
QZJ86_11805: PilN domain-containing protein [K02461]
gspM (QZJ86_11810): type II secretion system protein GspM [K02462]
QZJ86_06040: GspE/PulE family protein [K02454; EC 7.4.2.8]
gspE (QZJ86_11750): type II secretion system ATPase GspE [K02454; EC 7.4.2.8]
secD (QZJ86_15375): protein translocase subunit SecD [K03072]
secF (QZJ86_18345): protein translocase subunit SecF [K03074]
secE (QZJ86_17135): preprotein translocase subunit SecE [K03073]
secG (QZJ86_04485): preprotein translocase subunit SecG [K03075]
secY (QZJ86_16970): preprotein translocase subunit SecY [K03076]
yajC (QZJ86_15370): preprotein translocase subunit YajC [K03210]
yidC (QZJ86_03590): membrane protein insertase YidC [K03217]
secA (QZJ86_08010): preprotein translocase subunit SecA [K03070; EC 7.4.2.8]
ftsY (QZJ86_12445): signal recognition particle-docking protein FtsY [K03110]
secB (QZJ86_01515): protein-export chaperone SecB [K03071]
ffh (QZJ86_16820): signal recognition particle protein [K03106; EC 3.6.5.4]
tatA (QZJ86_19055): twin-arginine translocase TatA/TatE family subunit [K03116]
tatA (QZJ86_21385): twin-arginine translocase TatA/TatE family subunit [K03116]
tatB (QZJ86_21380): Sec-independent protein translocase protein TatB [K03117]
tatC (QZJ86_21375): twin-arginine translocase subunit TatC [K03118]
QZJ86_01810: type VI secretion system tip protein VgrG [K11904]
QZJ86_01735: type VI secretion system tube protein Hcp [K11903]
tssJ (QZJ86_01895): type VI secretion system lipoprotein TssJ [K11906]
tssM (QZJ86_01685): type VI secretion system membrane subunit TssM [K11891]
icmH (QZJ86_01680): type IVB secretion system protein IcmH/DotU [K11892]
tssH (QZJ86_01760): type VI secretion system ATPase TssH [K11907]
tagH (QZJ86_01670): type VI secretion system-associated FHA domain protein TagH [K11913]
